One subsystem of EMBL GEMs Brachybacterium massiliense mt5, a genome-scale metabolic model of Brachybacterium massiliense mt5: 6 reactions and 4 genes.
The model file names no subsystems; reactions are grouped by the subsystem or pathway that their identifiers have in BiGG, VMH, KEGG or MetaCyc, so a group may be only a fragment of its pathway.

- CoA + H2O → 2 H+ + Pantetheine 4'-phosphate + Adenosine 3',5'-bisphosphate in the cytosol. Acyl Carrier Protein Synthase (EC 3.6.1.-), encoded by WP_087486390.1.
- 4-Amino-5-hydroxymethyl-2-methylpyrimidine + CTP → 4-Amino-2-methyl-5-phosphomethylpyrimidine + CDP + H+ in the cytosol. Hydroxymethylpyrimidine kinase (CTP), encoded by WP_087483240.1.
- 4-Amino-5-hydroxymethyl-2-methylpyrimidine + UTP → 4-Amino-2-methyl-5-phosphomethylpyrimidine + H+ + UDP in the cytosol. Hydroxymethylpyrimidine kinase (UTP), encoded by WP_087483240.1.
- 4-Amino-5-hydroxymethyl-2-methylpyrimidine + GTP → 4-Amino-2-methyl-5-phosphomethylpyrimidine + GDP + H+ in the cytosol. Hydroxymethylpyrimidine kinase (GTP), encoded by WP_087483240.1.
- 2-C-methyl-D-erythritol 2,4-cyclodiphosphate + H+ + Ferredoxin (reduced form 4:2) → 1-hydroxy-2-methyl-2-(E)-butenyl 4-diphosphate + H2O + Ferredoxin (oxidized form 4:2) in the cytosol. 2C-methyl-D-erythritol 2,4 cyclodiphosphate dehydratase, encoded by WP_087484422.1.
- D-4'-Phosphopantothenate + CTP + L-Cysteine → N-((R)-4-Phosphopantothenoyl)-L-cysteine + CDP + H+ + Phosphate in the cytosol. Phosphopantothenate-cysteine ligase (EC 6.3.2.5), encoded by WP_087485096.1.

Subsystem: Vitamins and Cofactor Biosynthesis